Organism: Oryza sativa Kitaake
Source: MapMan bin assignment (PLAZA 5.0)

Genes assigned to this bin (2):
- OsKitaake08g202100
- OsKitaake05g092300

MapMan bin: Nucleotide metabolism > purines > ribonucleotide (RN) anabolism > glycinamide RN transformylase
Identifier: 6.1.1.3
Parent bin: Nucleotide metabolism > purines > ribonucleotide (RN) anabolism
